# Cell cycle organisation > DNA replication > maturation > ribonuclease H2 complex > subunit C

Organism: Lupinus albus
Source: MapMan bin assignment (PLAZA 5.0)

Genes assigned to this bin (1):
- Lalb_Chr02g0152091

Identifier: 13.2.4.1.3
Parent bin: Cell cycle organisation > DNA replication > maturation > ribonuclease H2 complex
